# RNA biosynthesis > RNA polymerase III-dependent transcription > TFIIIf transcription factor complex

Organism: Galdieria sulphuraria
Source: MapMan bin assignment (Mercator4 X4, Ensembl Plants 39)

RNA biosynthesis > RNA polymerase III-dependent transcription > TFIIIf transcription factor complex > small subunit (1):
- Gasu_28850 (uncharacterized protein)

Identifier: 15.4.6
Parent bin: RNA biosynthesis > RNA polymerase III-dependent transcription
Child terms with annotated genes: RNA biosynthesis > RNA polymerase III-dependent transcription > TFIIIf transcription factor complex > small subunit (1)
